Lipid metabolism > lipid degradation > glycerol metabolism
Actinidia chinensis, MapMan bin assignment (PLAZA 5.0)

Identifier: 5.7.4
Parent bin: Lipid metabolism > lipid degradation
Child terms with annotated genes: Lipid metabolism > lipid degradation > glycerol metabolism > glycerol-3-phosphatase (1); Lipid metabolism > lipid degradation > glycerol metabolism > glycerol kinase (3); Lipid metabolism > lipid degradation > glycerol metabolism > NAD-dependent glycerol-3-phosphate dehydrogenase (4); Lipid metabolism > lipid degradation > glycerol metabolism > FAD-dependent glycerol-3-phosphate dehydrogenase (2)

Lipid metabolism > lipid degradation > glycerol metabolism > glycerol-3-phosphatase (1):
Actinidia17318

Lipid metabolism > lipid degradation > glycerol metabolism > glycerol kinase (3):
Actinidia18218, Actinidia01729, Actinidia03225

Lipid metabolism > lipid degradation > glycerol metabolism > NAD-dependent glycerol-3-phosphate dehydrogenase (4):
- Actinidia06279
- Actinidia09303
- Actinidia19435
- Actinidia39203

Lipid metabolism > lipid degradation > glycerol metabolism > FAD-dependent glycerol-3-phosphate dehydrogenase (2):
Actinidia18606, Actinidia06739
